A KEGG organism pathway
Organism: Serratia quinivorans (Prokaryotes > Bacteria > Enterobacteria > Serratia)
Projected from a reference pathway through KEGG orthologs, so not all of it need apply to this organism.
Only part of this genome's gene assignments is listed here.

[Genes]
* E4343_22390: ribonuclease III [K03685; EC 3.1.26.3]
* E4343_09225: serine protein kinase RIO [K07178; EC 2.7.11.1]

This pathway is Ribosome biogenesis in eukaryotes - Serratia quinivorans.
KEGG pathway squ03008
Class: Genetic Information Processing > Translation
